MapMan bin: RNA biosynthesis > RNA polymerase II-dependent transcription > RNA polymerase-II phosphorylation/dephosphorylation > group-I phosphatase
Species: Zoysia japonica ssp. nagirizaki
Database: MapMan bin assignment (PLAZA 5.0)
Identifier: 15.3.2.2
Parent bin: RNA biosynthesis > RNA polymerase II-dependent transcription > RNA polymerase-II phosphorylation/dephosphorylation

Genes assigned to this bin (4):
- Zjn_sc00007.1.g11230.1.am.mkhc
- Zjn_sc00009.1.g05980.1.sm.mkhc
- Zjn_sc00022.1.g07720.1.am.mkhc
- Zjn_sc00034.1.g06330.1.sm.mkhc
